EMBL GEMs Paenibacillus alginolyticus DSM 5050 NBRC 15375: Transport, Outer Membrane Porin
Organism: Paenibacillus alginolyticus DSM 5050 NBRC 15375
75 reactions and 2 genes.
The model file names no subsystems; reactions are grouped by the subsystem or pathway that their identifiers have in BiGG, VMH, KEGG or MetaCyc, so a group may be only a fragment of its pathway.

1. 23cAMP transport via diffusion (extracellular to periplasm) (23CAMPtex)
   2',3'-Cyclic AMP [extracellular space] <-> 2',3'-Cyclic AMP [periplasm]

2. 23cCMP transport via diffusion (extracellular to periplasm) (23CCMPtex)
   2',3'-Cyclic CMP [extracellular space] <-> 2',3'-Cyclic CMP [periplasm]

3. 23cGMP transport via diffusion (extracellular to periplasm) (23CGMPtex)
   2',3'-Cyclic GMP [extracellular space] <-> 2',3'-Cyclic GMP [periplasm]

4. 23cUMP transport via diffusion (extracellular to periplasm) (23CUMPtex)
   2',3'-Cyclic UMP [extracellular space] <-> 2',3'-Cyclic UMP [periplasm]

5. 3 hydroxyphenylacetic acid transport via diffusion extracellular to periplasm (3hoxpactex)
   3 Hydroxyphenylacetic acid [extracellular space] <-> 3 Hydroxyphenylacetic acid [periplasm]
   Genes: WP_029196268.1

6. N-Acetyl-D-glucosamine transport via diffusion (extracellular to periplasm) (ACGAtex)
   N-Acetyl-D-glucosamine [extracellular space] <-> N-Acetyl-D-glucosamine [periplasm]

7. Acetate transport via diffusion (extracellular to periplasm) (ACtex)
   Acetate [extracellular space] <-> Acetate [periplasm]
   Genes: WP_029199317.1

8. Adenine transport via diffusion (extracellular to periplasm) (ADEtex)
   Adenine [extracellular space] <-> Adenine [periplasm]

9. GlcNAc-anhMurNAc transport via diffusion (extracellular to periplasm) (ANHGMtex)
   N-Acetyl-D-glucosamine(anhydrous)N-Acetylmuramic acid [extracellular space] <-> N-Acetyl-D-glucosamine(anhydrous)N-Acetylmuramic acid [periplasm]

10. L-asparagine transport via diffusion (extracellular to periplasm) (ASNtex)
   L-Asparagine [extracellular space] <-> L-Asparagine [periplasm]

11. Butyrate transport via diffusion (extracellular to periplasm) (BUTtex)
   Butyrate (n-C4:0) [extracellular space] <-> Butyrate (n-C4:0) [periplasm]
   Genes: WP_029199317.1

12. Calcium (Ca+2) transport via diffusion (extracellular to periplasm) (CA2tex), EC 3.6.3.8
   Calcium [extracellular space] <-> Calcium [periplasm]
   Genes: WP_029199317.1

13. Cadmium (Cd+2) transport via diffusion (extracellular to periplasm) (CD2tex)
   Cadmium [extracellular space] <-> Cadmium [periplasm]
   Genes: WP_029199317.1

14. Choline transport via diffusion (extracellular to periplasm) (CHLtex)
   Choline [extracellular space] <-> Choline [periplasm]

15. Chitobiose transport via diffusion (extracellular to periplasm) (CHTBStex)
   N,N'-diacetylchitobiose [extracellular space] <-> N,N'-diacetylchitobiose [periplasm]

16. Cellobiose transport transport via diffusion extracellular to periplasm (CLBtex)
   Cellobiose [extracellular space] <-> Cellobiose [periplasm]
   Genes: WP_029196268.1

17. Cellobiose transport via permease (CLBtpp)
   Cellobiose [periplasm] -> Cellobiose [cytosol]

18. Chloride (Cl-1) transport via diffusion (extracellular to periplasm) (CLtex)
   Chloride [extracellular space] <-> Chloride [periplasm]
   Genes: WP_029199317.1

19. CO2 transport via diffusion (extracellular to periplasm) (CO2tex)
   CO2 [extracellular space] <-> CO2 [periplasm]
   Genes: WP_029199317.1

20. Cobalt (Co+2) transport via diffusion (extracellular to periplasm) (COBALT2tex)
   Co2+ [extracellular space] <-> Co2+ [periplasm]
   Genes: WP_029199317.1

21. Copper (Cu+2) transport via diffusion (extracellular to periplasm) (CU2tex)
   Cu2+ [extracellular space] <-> Cu2+ [periplasm]
   Genes: WP_029199317.1

22. Copper (Cu+1) transport via diffusion (extracellular to periplasm) (CUtex)
   Cu+ [extracellular space] <-> Cu+ [periplasm]
   Genes: WP_029199317.1

23. D-Alanine transport via diffusion (extracellular to periplasm) (DALAtex)
   D-Alanine [extracellular space] <-> D-Alanine [periplasm]

24. D-arabinose transport via diffusion (extracellular to periplasm) (DARBtex)
   D Arabinose [extracellular space] <-> D Arabinose [periplasm]
   Genes: WP_029196268.1

25. Decanoate transport via diffusion (extracellular to periplasm) (DCAtex)
   Decanoate (n-C10:0) [extracellular space] <-> Decanoate (n-C10:0) [periplasm]

26. 2-dehydro-3-deoxy-D-gluconate transport via diffusion (extracellular to periplasm) (DDGLCNtex)
   2-Dehydro-3-deoxy-D-gluconate [extracellular space] <-> 2-Dehydro-3-deoxy-D-gluconate [periplasm]

27. Ethanol transport via diffusion (extracellular to periplasm) (ETOHtex)
   Ethanol [extracellular space] <-> Ethanol [periplasm]
   Genes: WP_029199317.1

28. Iron (II) transport via diffusion (extracellular to periplasm) (FE2tex)
   Fe2+ [extracellular space] <-> Fe2+ [periplasm]
   Genes: WP_029199317.1

29. Iron (III) transport via diffusion (extracellular to periplasm) (FE3tex)
   Fe3+ [extracellular space] <-> Fe3+ [periplasm]
   Genes: WP_029199317.1

30. Formate transport via diffusion (extracellular to periplasm) (FORtex)
   Formate [extracellular space] <-> Formate [periplasm]
   Genes: WP_029199317.1

31. D-glucuronat transport via diffusion (extracellular to periplasm) (GLCURtex)
   D-Glucuronate [extracellular space] <-> D-Glucuronate [periplasm]
   Genes: WP_029199317.1

32. L-glutamine transport via diffusion (extracellular to periplasm) (GLNtex)
   L-Glutamine [extracellular space] <-> L-Glutamine [periplasm]

33. Glycerol transport via diffusion (extracellular to periplasm) (GLYCtex)
   Glycerol [extracellular space] <-> Glycerol [periplasm]
   Genes: WP_029199317.1

34. Guanosine transport via diffusion (extracellular to periplasm) (GSNtex)
   Guanosine [extracellular space] <-> Guanosine [periplasm]

35. H2O transport via diffusion (extracellular to periplasm) (H2Otex)
   H2O [extracellular space] <-> H2O [periplasm]
   Genes: WP_029199317.1 (can also be spontaneous)

36. H2s transport via diffusion (extracellular to periplasm) (H2Stex)
   Hydrogen sulfide [extracellular space] <-> Hydrogen sulfide [periplasm]

37. Hydrogen transport via diffusion (extracellular to periplasm) (H2tex)
   H2 [extracellular space] <-> H2 [periplasm]
   Genes: WP_029199317.1

38. Proton transport via diffusion (extracellular to periplasm) (Htex)
   H+ [extracellular space] <-> H+ [periplasm]
   Genes: WP_029199317.1

39. Hypoxanthine transport via diffusion (extracellular to periplasm) (HYXNtex)
   Hypoxanthine [extracellular space] <-> Hypoxanthine [periplasm]
   Genes: WP_029199317.1

40. L-isoleucine transport via diffusion (extracellular to periplasm) (ILEtex)
   L-Isoleucine [extracellular space] <-> L-Isoleucine [periplasm]
   Genes: WP_029199317.1

41. Potassium transport via diffusion (extracellular to periplasm) (Ktex)
   Potassium [extracellular space] <-> Potassium [periplasm]
   Genes: WP_029199317.1

42. L-leucine transport via diffusion (extracellular to periplasm) (LEUtex)
   L-Leucine [extracellular space] <-> L-Leucine [periplasm]
   Genes: WP_029199317.1

43. L-lysine transport via diffusion (extracellular to periplasm) (LYStex)
   L-Lysine [extracellular space] <-> L-Lysine [periplasm]
   Genes: WP_029199317.1

44. Melibiose transport via diffusion (extracellular to periplasm) (MELIBtex)
   Melibiose [extracellular space] <-> Melibiose [periplasm]

45. Methanol transport via diffusion (extracellular to periplasm) (MEOHtex)
   Methanol [extracellular space] <-> Methanol [periplasm]
   Genes: WP_029199317.1

46. Magnesium (Mg+2) transport via diffusion (extracellular to periplasm) (MG2tex)
   Magnesium [extracellular space] <-> Magnesium [periplasm]
   Genes: WP_029199317.1

47. S-methyl-L-methionine transport via diffusion (extracellular to periplasm) (MMETtex)
   S-Methyl-L-methionine [extracellular space] <-> S-Methyl-L-methionine [periplasm]

48. Manganese (Mn+2) transport via diffusion (extracellular to periplasm) (MNtex)
   Mn2+ [extracellular space] <-> Mn2+ [periplasm]
   Genes: WP_029199317.1

49. Methanesulfonate transport via diffusion (extracellular to periplasm) (MSO3tex)
   Methanesulfonate [extracellular space] <-> Methanesulfonate [periplasm]
   Genes: WP_029199317.1

50. Sodium transport via diffusion (extracellular to periplasm) (NAtex)
   Sodium [extracellular space] <-> Sodium [periplasm]
   Genes: WP_029199317.1

51. Ammonia transport via diffusion (extracellular to periplasm) (NH4tex)
   Ammonium [extracellular space] <-> Ammonium [periplasm]
   Genes: WP_029199317.1 (can also be spontaneous)

52. Nickel transport via diffusion (extracellular to periplasm) (NI2tex)
   Nickel [extracellular space] <-> Nickel [periplasm]
   Genes: WP_029199317.1

53. Nitrite transport via diffusion (extracellular to periplasm) (NO2tex)
   Nitrite [extracellular space] <-> Nitrite [periplasm]
   Genes: WP_029199317.1

54. Nitrate transport via diffusion (extracellular to periplasm) (NO3tex)
   Nitrate [extracellular space] <-> Nitrate [periplasm]
   Genes: WP_029199317.1

55. Octanoate transport via diffusion (extracellular to periplasm) (OCTAtex)
   Octanoate (n-C8:0) [extracellular space] <-> Octanoate (n-C8:0) [periplasm]

56. Phosphate transport via diffusion (extracellular to periplasm) (PItex)
   Phosphate [extracellular space] <-> Phosphate [periplasm]
   Genes: WP_029199317.1

57. Propionate transport via diffusion (PPAtex)
   Propionate (n-C3:0) [extracellular space] <-> Propionate (n-C3:0) [periplasm]
   Genes: WP_029199317.1

58. L-Prolinylglycine transport via diffusion (extracellular to periplasm) (PROGLYtex)
   L-Prolinylglycine [extracellular space] <-> L-Prolinylglycine [periplasm]

59. Putrescine transport via diffusion (extracellular to periplasm) (PTRCtex)
   Putrescine [extracellular space] <-> Putrescine [periplasm]

60. Pyruvate transport via diffusion (extracellular to periplasm) (PYRtex)
   Pyruvate [extracellular space] <-> Pyruvate [periplasm]
   Genes: WP_029199317.1

61. Raffinose transport transport via diffusion extracellular to periplasm (RAFFtex)
   Raffinose [extracellular space] <-> Raffinose [periplasm]
   Genes: WP_029196268.1

62. Ribose transport via diffusion (extracellular to periplasm) (RIBtex)
   D-Ribose [extracellular space] <-> D-Ribose [periplasm]

63. Salicin transport transport via diffusion extracellular to periplasm (SALCNtex)
   Salicin [extracellular space] <-> Salicin [periplasm]
   Genes: WP_029196268.1

64. Shikimate transport via diffusion (extracellular to periplasm) (SKMtex)
   Shikimate [extracellular space] <-> Shikimate [periplasm]

65. Sulfite transport via diffusion (extracellular to periplasm) (SO3tex)
   Sulfite [extracellular space] <-> Sulfite [periplasm]
   Genes: WP_029199317.1

66. Sulfate transport via diffusion (extracellular to periplasm) (SO4tex)
   Sulfate [extracellular space] <-> Sulfate [periplasm]
   Genes: WP_029199317.1

67. Spermidine transport via diffusion (extracellular to periplasm) (SPMDtex)
   Spermidine [extracellular space] <-> Spermidine [periplasm]

68. Taurine transport via diffusion (extracellular to periplasm) (TAURtex)
   Taurine [extracellular space] <-> Taurine [periplasm]
   Genes: WP_029199317.1

69. Trehalose transport via diffusion (extracellular to periplasm) (TREtex)
   Trehalose [extracellular space] <-> Trehalose [periplasm]

70. Thiosulfate transport via diffusion (extracellular to periplasm) (TSULtex)
   Thiosulfate [extracellular space] <-> Thiosulfate [periplasm]
   Genes: WP_029199317.1

71. Uracil transport via diffusion (extracellular to periplasm) (URAtex)
   Uracil [extracellular space] <-> Uracil [periplasm]

72. L-valine transport via diffusion (extracellular to periplasm) (VALtex)
   L-Valine [extracellular space] <-> L-Valine [periplasm]
   Genes: WP_029199317.1

73. D-xylose transport via diffusion (extracellular to periplasm) (XYLtex)
   D-Xylose [extracellular space] <-> D-Xylose [periplasm]

74. L-xylulose transport via diffusion (extracellular to periplasm) (XYLUtex)
   L-Xylulose [extracellular space] <-> L-Xylulose [periplasm]

75. Zinc (Zn+2) transport via diffusion (extracellular to periplasm) (Zn2tex)
   Zinc [extracellular space] <-> Zinc [periplasm]
   Genes: WP_029199317.1